MapMan bin: Amino acid metabolism > degradation > aromatic amino acid > tyrosine > fumarylacetoacetate hydrolase (FAH)
Species: Helianthus annuus
Database: MapMan bin assignment (PLAZA 5.0)
Identifier: 4.2.8.4.4
Parent bin: Amino acid metabolism > degradation > aromatic amino acid > tyrosine

Genes assigned to this bin (1):
- HanXRQChr10g0284101
